Pathway: Bacterial secretion system - Haematospirillum jordaniae
KEGG pathway hjo03070
Organism: Haematospirillum jordaniae (Prokaryotes > Bacteria > Alphaproteobacteria > Haematospirillum)
Genes are placed on KEGG's reference pathway by orthology. The organism may not use every step.
Class: Environmental Information Processing > Membrane transport

Gram-negative bacteria secrete a wide range of proteins whose functions include biogenesis of organelles, such as pilli and flagella, nutrient acquisition, virulence, and efflux of drugs and other toxins. Six distinct secretion systems have been shown to mediate protein export through the inner and outer membranes of Gram-negative bacteria. These pathways are highly conserved throughout the Gram-negative bacterial species. In Gram-positive bacteria, secreted proteins are commonly translocated across the single membrane by the Sec pathway or the two-arginine (Tat) pathway.

Genes:
* AY555_08370: hypothetical protein [K12340]
* AY555_02195: preprotein translocase subunit SecD [K12257]
* AY555_01030: preprotein translocase subunit SecE [K03073]
* AY555_08875: preprotein translocase subunit SecG [K03075]
* AY555_00865: preprotein translocase subunit SecY [K03076]
* AY555_08335: preprotein translocase subunit YajC [K03210]
* AY555_05205: membrane protein insertase YidC [K03217]
* AY555_04935: preprotein translocase subunit SecA [K03070; EC 7.4.2.8]
* AY555_03600: signal recognition particle-docking protein FtsY [K03110]
* AY555_03720: preprotein translocase subunit SecB [K03071]
* AY555_01640: RNA-binding protein [K03106; EC 3.6.5.4]
* AY555_08630: hypothetical protein [K03116]
* AY555_08625: hypothetical protein [K03117]
* AY555_08620: preprotein translocase subunit TatC [K03118]
* AY555_10460: serine/threonine protein kinase [K11912; EC 2.7.11.1]
